# Cell wall organisation > hemicellulose > arabinogalactan > modification

Organism: Brassica napus
Source: MapMan bin assignment (PLAZA 5.0)

Cell wall organisation > hemicellulose > arabinogalactan > modification > beta-1,3-galactosidase (GH43) (6):
C01p30420, A06p32870, C03p59600, A01p24400, C08p24910, A09p43030

Identifier: 21.2.5.2
Parent bin: Cell wall organisation > hemicellulose > arabinogalactan
Child terms with annotated genes: Cell wall organisation > hemicellulose > arabinogalactan > modification > beta-1,3-galactosidase (GH43) (6)
